Organism: Homo sapiens
Evidence: text mining, prediction, high-throughput screens or automatic expansion of pathway diagrams; not curated as such by hand

Text-mined or predicted regulation:
1. Transcription factors without a cited paper, each regulates transcription of [this gene product]: CCNT2, CTCFL, E2F1, RAD21, STAT3 [ENCODE-proximal]; CTCF, EGR1 [ENCODE-proximal, PAZAR, DoRothEA confidence D]; E2F4, ETS1, FOXP1, HNF4A, MITF, STAT1, TFAP2C, ZNF263 [PAZAR, DoRothEA confidence D]

Target: DHRS13
Identifier: Q6UX07
Protein name: Dehydrogenase/reductase SDR family member 13